Nitrate reduction (assimilation) in Serinibacter arcticus

Class: Nitrogen metabolism. Proteins placed by automatic annotation (unreviewed entries).

Member: assimilatory sulfite reductase (ferredoxin) (EC 1.8.7.1). Genes: C8046_12750 (A0A2U1ZWP2), SERN_1284 (A0A4Z1E1M7)
  hydrogen sulfide + 6 oxidized [2Fe-2S]-[ferredoxin] + 3 H2O = sulfite + 6 reduced [2Fe-2S]-[ferredoxin] + 7 H(+) [RHEA:23132]
